Tetrahydrofolate interconversion in Acinetobacter stercoris

Class: One-carbon metabolism. Proteins placed by automatic annotation (unreviewed entries).

Member: glycine hydroxymethyltransferase (EC 2.1.2.1). Genes: glyA2 (KPC_1965, A0A2U3MZD8)
  (6R)-5,10-methylene-5,6,7,8-tetrahydrofolate + glycine + H2O = (6S)-5,6,7,8-tetrahydrofolate + L-serine [RHEA:15481]
Member: methylenetetrahydrofolate reductase (NADH) (EC 1.5.1.54); methylenetetrahydrofolate reductase [NAD(P)H] (EC 1.5.1.20). Genes: metF (KPC_3568, A0A2U3N3X5), KPC_3663 (A0A2U3N4I1)
  (6S)-5-methyl-5,6,7,8-tetrahydrofolate + NAD(+) = (6R)-5,10-methylene-5,6,7,8-tetrahydrofolate + NADH + H(+) [RHEA:19821]
Member: methylenetetrahydrofolate dehydrogenase (NADP(+)) (EC 1.5.1.5); methenyltetrahydrofolate cyclohydrolase (EC 3.5.4.9). Genes: folD_1 (KPC_0553, A0A2U3MVH5), folD_2 (KPC_1364, A0A2U3MXN0)
  (6R)-5,10-methylene-5,6,7,8-tetrahydrofolate + NADP(+) = (6R)-5,10-methenyltetrahydrofolate + NADPH [RHEA:22812]
  (6R)-5,10-methenyltetrahydrofolate + H2O = (6R)-10-formyltetrahydrofolate + H(+) [RHEA:23700]
